Glyoxylate cycle in Aquabacterium olei

Class: Carbohydrate metabolism. Proteins placed by automatic annotation (unreviewed entries).

Sub-pathway: (S)-malate from isocitrate
Step 2 of 2: malate synthase (EC 2.3.3.9). Genes: glcB (DEH84_01130, A0A2U8FMU2)
  glyoxylate + acetyl-CoA + H2O = (S)-malate + CoA + H(+) [RHEA:18181]
